Pitalicum (Penicillium-GEMs): apicidin biosynthesis
Organism: Penicillium italicum
4 reactions and 3 genes.
The model file names no subsystems; reactions are grouped by the subsystem or pathway that their identifiers have in BiGG, VMH, KEGG or MetaCyc, so a group may be only a fragment of its pathway.

- L-2-aminodecanoate + NADPH + oxygen + H+ => L-2-amino-8-hydroxydecanoate + H2O + NADP+ in the CCO-CYTOSOL. 2-aminodecanoate 8-hydroxylase, encoded by KGO68102.1.
- a holo-[acyl-carrier protein] + L-pipecolate + ATP => AMP + a D-pipecolyl-[acp] + diphosphate in the CCO-CYTOSOL. no name ENZRXN-23871, encoded by KGO78010.1.
- a D-pipecolyl-[acp] + L-2-amino-8-oxodecanoate + 9-N-methoxy-tryptophan + 3 ATP + L-isoleucine => 4 H+ + an apicidin-[acp] + 3 AMP + 3 diphosphate in the CCO-CYTOSOL. no name ENZRXN-23863, encoded by KGO64994.1.
- an apicidin-[acp] => a holo-[acyl-carrier protein] + apicidin in the CCO-CYTOSOL. apidicin synthetase, encoded by KGO64994.1.